# Alanine, aspartate and glutamate metabolism - Bifidobacterium angulatum
KEGG pathway bang00250
Organism: Bifidobacterium angulatum (Prokaryotes > Bacteria > Actinomycetota > Bifidobacterium)
Projected from a reference pathway through KEGG orthologs, so not all of it need apply to this organism.
Class: Metabolism > Amino acid metabolism

[Reactions]
- L-Glutamate => 4-Aminobutanoate. L-Glutamate <=> 4-Aminobutanoate + CO2 (R00261, EC 4.1.1.15). Catalysed by glutamate decarboxylase: BBAG_0476.
- L-Glutamate <=> Ammonia + 2-Oxoglutarate. L-Glutamate + NADP+ + H2O <=> 2-Oxoglutarate + Ammonia + NADPH + H+ (R00248, EC 1.4.1.13, 1.4.1.4). Catalysed by glutamate dehydrogenase (NADP+): BBAG_1564; glutamate synthase (NADPH) large chain: BBAG_0782; glutamate synthase (NADPH) small chain: BBAG_0783.
- L-Glutamine + 2-Oxoglutarate => L-Glutamate. 2 L-Glutamate + NADP+ <=> L-Glutamine + 2-Oxoglutarate + NADPH + H+ (R00114, EC 1.4.1.13). Catalysed by glutamate synthase (NADPH) large chain: BBAG_0782; glutamate synthase (NADPH) small chain: BBAG_0783.
- L-Glutamate => L-Glutamine. ATP + L-Glutamate + Ammonia <=> ADP + Orthophosphate + L-Glutamine (R00253, EC 6.3.1.2). Catalysed by glutamine synthetase: BBAG_1112, BBAG_0496.
- L-Glutamine => Ammonia + L-Glutamate. L-Glutamine + H2O <=> L-Glutamate + Ammonia (R00256, EC 6.3.5.5). Catalysed by carbamoyl-phosphate synthase large subunit: BBAG_0516; carbamoyl-phosphate synthase small subunit: BBAG_0515.
- L-Glutamine => Carbamoyl phosphate. 2 ATP + L-Glutamine + HCO3- + H2O <=> 2 ADP + Orthophosphate + L-Glutamate + Carbamoyl phosphate (R00575, EC 6.3.5.5). Catalysed by carbamoyl-phosphate synthase large subunit: BBAG_0516; carbamoyl-phosphate synthase small subunit: BBAG_0515.
- L-Glutamine => D-Glucosamine 6-phosphate. L-Glutamine + D-Fructose 6-phosphate <=> L-Glutamate + D-Glucosamine 6-phosphate (R00768, EC 2.6.1.16). Catalysed by glutamine---fructose-6-phosphate transaminase (isomerizing): BBAG_0418.
- L-Glutamine => 5-Phosphoribosylamine. 5-Phosphoribosylamine + Diphosphate + L-Glutamate <=> L-Glutamine + 5-Phospho-alpha-D-ribose 1-diphosphate + H2O (R01072, EC 2.4.2.14). Catalysed by amidophosphoribosyltransferase: BBAG_1159.
- L-Alanine <=> Pyruvate. L-Alanine + 2-Oxoglutarate <=> Pyruvate + L-Glutamate (R00258, EC 2.6.1.2). Catalysed by alanine-synthesizing transaminase: BBAG_0746.
- L-Aspartate <=> Oxaloacetate. L-Aspartate + 2-Oxoglutarate <=> Oxaloacetate + L-Glutamate (R00355, EC 2.6.1.1). Catalysed by aspartate aminotransferase: BBAG_0136; aspartate aminotransferase: BBAG_1397.
- L-Aspartate => Oxaloacetate. L-Aspartate + H2O + Oxygen <=> Oxaloacetate + Ammonia + Hydrogen peroxide (R00357, EC 1.4.3.16). Catalysed by L-aspartate oxidase: BBAG_0575.
- L-Asparagine => L-Aspartate. L-Asparagine + H2O <=> L-Aspartate + Ammonia (R00485, EC 3.5.1.1). Catalysed by L-asparaginase: BBAG_1513.
- L-Aspartate => Fumarate. L-Aspartate <=> Fumarate + Ammonia (R00490, EC 4.3.1.1). Catalysed by aspartate ammonia-lyase: BBAG_0174.
- L-Aspartate <=> D-Aspartate (R00491, EC 5.1.1.13). Catalysed by aspartate racemase: BBAG_0554.
- L-Aspartate <=> L-Asparagine. ATP + L-Aspartate + L-Glutamine + H2O <=> AMP + Diphosphate + L-Asparagine + L-Glutamate (R00578, EC 6.3.5.4). Catalysed by asparagine synthase (glutamine-hydrolysing): BBAG_0565.
- L-Aspartate => N6-(1,2-Dicarboxyethyl)-AMP. GTP + IMP + L-Aspartate <=> GDP + Orthophosphate + N6-(1,2-Dicarboxyethyl)-AMP (R01135, EC 6.3.4.4). Catalysed by adenylosuccinate synthase: BBAG_1500.
- N6-(1,2-Dicarboxyethyl)-AMP => Fumarate. N6-(1,2-Dicarboxyethyl)-AMP <=> Fumarate + AMP (R01083, EC 4.3.2.2). Catalysed by adenylosuccinate lyase: BBAG_0458.
- L-Aspartate => N-Carbamoyl-L-aspartate. Carbamoyl phosphate + L-Aspartate <=> Orthophosphate + N-Carbamoyl-L-aspartate (R01397, EC 2.1.3.2). Catalysed by aspartate carbamoyltransferase catalytic subunit: BBAG_0715; aspartate carbamoyltransferase regulatory subunit: BBAG_0716.
- L-Aspartate => N-(L-Arginino)succinate. ATP + L-Citrulline + L-Aspartate <=> AMP + Diphosphate + N-(L-Arginino)succinate (R01954, EC 6.3.4.5). Catalysed by argininosuccinate synthase: BBAG_1096.
- N-(L-Arginino)succinate => Fumarate. N-(L-Arginino)succinate <=> Fumarate + L-Arginine (R01086, EC 4.3.2.1). Catalysed by argininosuccinate lyase: BBAG_1095.
